Glycerol degradation via glycerol kinase pathway in Albidovulum inexpectatum

Class: Polyol metabolism. Proteins placed by automatic annotation (unreviewed entries).

Sub-pathway: sn-glycerol 3-phosphate from glycerol
Step 1 of 1: glycerol kinase (EC 2.7.1.30). Genes: glpK (LV82_01861, A0A2S5JGA1)
  glycerol + ATP = sn-glycerol 3-phosphate + ADP + H(+) [RHEA:21644]
